microRNA family: miR-143 (seed GAGAUGA)
Species: Bos taurus
Database: TargetScanHuman 8.0
Description: Members: bta-miR-143 UGAGAUGAAGCACUGUAGCUCG
Method: default predictions from seed matches in 3' UTRs; a lower score predicts stronger repression; sites lie in this species' sequence aligned to the human 3' UTR, and genes are matched by the human symbol

Cumulative weighted context++ score -0.4 or lower (39):
- BNIPL (BCL2 interacting protein like)
- CAT (catalase)
- CHST10 (carbohydrate sulfotransferase 10)
- CRELD1 (cysteine rich with EGF like domains 1)
- CTF1 (cardiotrophin 1)
- CYB561D1 (cytochrome b561 family member D1)
- DCX (doublecortin)
- DIP2B (disco interacting protein 2 homolog B)
- DKFZP779J2370
- FGF7 (fibroblast growth factor 7)
- FLJ14816
- GDF10 (growth differentiation factor 10)
- HLA-DQA2
- IGFBP5 (insulin like growth factor binding protein 5)
- ITGB6 (integrin subunit beta 6)
- ITM2B (integral membrane protein 2B)
- KRAS (KRAS proto-oncogene, GTPase)
- KRT80 (keratin 80)
- LMO4 (LIM domain only 4)
- MAPK7 (mitogen-activated protein kinase 7)
- MEDAG (mesenteric estrogen dependent adipogenesis)
- MIX23 (mitochondrial matrix import factor 23)
- MSI2 (musashi RNA binding protein 2)
- NECAP1 (NECAP endocytosis associated 1)
- PCMT1 (protein-L-isoaspartate (D-aspartate) O-methyltransferase)
- PHF6 (PHD finger protein 6)
- SCAMP4 (secretory carrier membrane protein 4)
- SLC25A15 (solute carrier family 25 member 15)
- SLC39A11 (solute carrier family 39 member 11)
- SLC6A16 (solute carrier family 6 member 16)
- SNX30 (sorting nexin family member 30)
- ST8SIA4 (ST8 alpha-N-acetyl-neuraminide alpha-2,8-sialyltransferase 4)
- TMEM41B (transmembrane protein 41B)
- TMOD2 (tropomodulin 2)
- TPM3 (tropomyosin 3)
- UBE2E1 (ubiquitin conjugating enzyme E2 E1)
- UBE2E3 (ubiquitin conjugating enzyme E2 E3)
- USP6
- VAPB (VAMP associated protein B and C)

Score from -0.4 to -0.2 (121):
- ABHD17A (abhydrolase domain containing 17A, depalmitoylase)
- ABHD17B (abhydrolase domain containing 17B, depalmitoylase)
- ABL2 (ABL proto-oncogene 2, non-receptor tyrosine kinase)
- ACTC1 (actin alpha cardiac muscle 1)
- ADD3 (adducin 3)
- AHCYL1 (adenosylhomocysteinase like 1)
- ALDOA (aldolase, fructose-bisphosphate A)
- ARHGAP26 (Rho GTPase activating protein 26)
- ARID3B (AT-rich interaction domain 3B)
- ARPC4-TTLL3
- ASXL2 (ASXL transcriptional regulator 2)
- ATL2 (atlastin GTPase 2)
- ATP11C (ATPase phospholipid transporting 11C)
- BMP5 (bone morphogenetic protein 5)
- BRD2 (bromodomain containing 2)
- C1orf115
- CBFB (core-binding factor subunit beta)
- CCN2 (cellular communication network factor 2)
- CEP128 (centrosomal protein 128)
- COL1A1 (collagen type I alpha 1 chain)
- COL25A1 (collagen type XXV alpha 1 chain)
- CREBL2 (cAMP responsive element binding protein like 2)
- CREBZF (CREB/ATF bZIP transcription factor)
- CRLF3 (cytokine receptor like factor 3)
- CSNK1G3 (casein kinase 1 gamma 3)
- DCAKD (dephospho-CoA kinase domain containing)
- DENND4C (DENN domain containing 4C)
- DTNB (dystrobrevin beta)
- DTX3L (deltex E3 ubiquitin ligase 3L)
- EGLN1 (egl-9 family hypoxia inducible factor 1)
- EPM2AIP1 (EPM2A interacting protein 1)
- EPS8 (EGFR pathway substrate 8, signaling adaptor)
- ESRRG (estrogen related receptor gamma)
- EVX2 (even-skipped homeobox 2)
- FDXACB1 (ferredoxin-fold anticodon binding domain containing 1)
- FOSL2 (FOS like 2, AP-1 transcription factor subunit)
- GABARAPL1 (GABA type A receptor associated protein like 1)
- GID8 (GID complex subunit 8 homolog)
- GIGYF2 (GRB10 interacting GYF protein 2)
- GPALPP1 (GPALPP motifs containing 1)
- GXYLT1 (glucoside xylosyltransferase 1)
- GXYLT2 (glucoside xylosyltransferase 2)
- HTR2A (5-hydroxytryptamine receptor 2A)
- INADL
- INSYN2B (inhibitory synaptic factor family member 2B)
- ITGA6 (integrin subunit alpha 6)
- JAM2 (junctional adhesion molecule 2)
- KANK4 (KN motif and ankyrin repeat domains 4)
- KAT7 (lysine acetyltransferase 7)
- KCND1 (potassium voltage-gated channel subfamily D member 1)
- KIF3B (kinesin family member 3B)
- KLF13 (KLF transcription factor 13)
- KREMEN2 (kringle containing transmembrane protein 2)
- LARP4 (La ribonucleoprotein 4)
- LBH (LBH regulator of WNT signaling pathway)
- LIFR (LIF receptor subunit alpha)
- LRP12 (LDL receptor related protein 12)
- LRRC8B (leucine rich repeat containing 8 VRAC subunit B)
- MAF (MAF bZIP transcription factor)
- MAP3K7 (mitogen-activated protein kinase kinase kinase 7)
- MIP (major intrinsic protein of lens fiber)
- MOGS (mannosyl-oligosaccharide glucosidase)
- MRTFB (myocardin related transcription factor B)
- MYBL2 (MYB proto-oncogene like 2)
- MYO6 (myosin VI)
- N4BP2L1 (NEDD4 binding protein 2 like 1)
- NCOA7 (nuclear receptor coactivator 7)
- NPR3 (natriuretic peptide receptor 3)
- NUAK2 (NUAK family kinase 2)
- OSTN (osteocrin)
- PAG1 (phosphoprotein membrane anchor with glycosphingolipid microdomains 1)
- PC (pyruvate carboxylase)
- PDGFRA (platelet derived growth factor receptor alpha)
- PDPR (pyruvate dehydrogenase phosphatase regulatory subunit)
- PGK1 (phosphoglycerate kinase 1)
- PHACTR4 (phosphatase and actin regulator 4)
- POGK (pogo transposable element derived with KRAB domain)
- POLR3H (RNA polymerase III subunit H)
- PSME4 (proteasome activator subunit 4)
- RAB29 (RAB29, member RAS oncogene family)
- RASAL2 (RAS protein activator like 2)
- RASGEF1B (RasGEF domain family member 1B)
- RBM27 (RNA binding motif protein 27)
- REEP3 (receptor accessory protein 3)
- RER1 (retention in endoplasmic reticulum sorting receptor 1)
- RNF11 (ring finger protein 11)
- RSRC2 (arginine and serine rich coiled-coil 2)
- RUNX3 (RUNX family transcription factor 3)
- SACK1F (scaffolding CK1 anchoring protein F)
- SCAF8 (SR-related CTD associated factor 8)
- SCN2B (sodium voltage-gated channel beta subunit 2)
- SEMA4D (semaphorin 4D)
- SINHCAF (SIN3-HDAC complex associated factor)
- SLC16A2 (solute carrier family 16 member 2)
- SLC30A8 (solute carrier family 30 member 8)
- SLC35A4 (solute carrier family 35 member A4)
- SMNDC1 (survival motor neuron domain containing 1)
- SOBP (sine oculis binding protein homolog)
- SPRY3 (sprouty RTK signaling antagonist 3)
- SRSF11 (serine and arginine rich splicing factor 11)
- STAC (SH3 and cysteine rich domain)
- STRN3 (striatin 3)
- TARDBP (TAR DNA binding protein)
- TENT4B (terminal nucleotidyltransferase 4B)
- TET1 (tet methylcytosine dioxygenase 1)
- TM2D2 (TM2 domain containing 2)
- TMEM121 (transmembrane protein 121)
- TMEM134 (transmembrane protein 134)
- TMEM33 (transmembrane protein 33)
- TRAM2 (translocation associated membrane protein 2)
- TRAPPC8 (trafficking protein particle complex subunit 8)
- TRPC5 (transient receptor potential cation channel subfamily C member 5)
- TSHR (thyroid stimulating hormone receptor)
- TTLL3 (tubulin tyrosine ligase like 3)
- UPF2 (UPF2 regulator of nonsense mediated mRNA decay)
- USP45 (ubiquitin specific peptidase 45)
- USP46 (ubiquitin specific peptidase 46)
- WWC3 (WWC family member 3)
- ZC3H15 (zinc finger CCCH-type containing 15)
- ZC4H2 (zinc finger C4H2-type containing)
- ZNF148 (zinc finger protein 148)

Score weaker than -0.2, or not scored (277):
A1CF, AAK1, AC140061.12, ADCYAP1R1, AFF1, AK2, AKAP13, AKIRIN1, AMMECR1, AMOTL1, ANKFY1, ANKRD12, ANKRD33B, ARHGEF1, ARHGEF40, ASAP3, ASB6, ASH1L, ATP10A, BBC3, BCL2, BCL2L13, BCORL1, BLMH, BMP10,
BMPR1A, BPTF, BSN, C10orf76, C12orf68, C2orf68, C6orf132, C6orf62, CACHD1, CACNA1A, CALM1, CAMKK2, CBX5, CDH5, CDR1, CELF2, CHD6, CLASP2, CNNM2, CNNM3, COL27A1, COL5A2, COL5A3, CPD, CPEB2,
CTBP2, CTDSPL2, DDX6, DLG3, DNAAF19, DNAJB1, DNMT3A, DVL3, DYNLL2, DYRK1B, EBF1, EBF4, EFS, EIF5, ELOVL6, ENPP5, EPG5, EPOR, ERBB4, ERCC6, ETV6, FADS6, FAM168A, FBXO46, FCHSD2,
FGF1, FGF9, FIGN, FKBP5, FNDC3B, FNDC5, FRAS1, FRMD5, FRRS1L, FRS2, FSCN1, GFAP, GGA2, GHR, GLI3, GNS, GOLM1, GPD2, GRHL2, GRIPAP1, HABP2, HAS2, HAT1, HDAC7, HECTD1,
HEG1, HIPK2, HK2, HMGCR, HNRNPUL2, HOXB2, HRK, HS3ST3B1, IGF1R, IL6R, INO80D, IRAG1, ITGA11, ITGB1BP1, ITGB8, KCMF1, KCNB1, KCNH8, KDM2A, KDM5A, KIF26B, KIF3C, KLF12, KLF5, KLLN,
KMT2D, LANCL3, LARP1, LASP1, LIMK1, LPAR2, MAB21L1, MAN1A1, MAP1B, MAPK1, MAPK4, MAPKAPK3, MARCKS, METAP1, METTL23, MEX3B, MIGA2, MIPOL1, MLLT3, MPST, MRC2, MSL1, MYO1A, MYO9A, NAA50,
NBN, NCBP1, NDFIP1, NDUFB9, NEK9, NFATC1, NFIC, NOVA1, NOVA2, NRG1, NRG2, NT5C1A, NUMB, OLFM2, OSER1, OTUD4, PAN3, PAWR, PAX5, PBX3, PDE3B, PDK3, PDPK1, PHF13, PHKG2,
PHLDB1, PHTF2, PLAGL2, PLEKHM3, PLEKHO2, PLPP3, POC1A, PPM1E, PRKCE, PTAR1, PTBP3, PTGIR, PTGS2, PTPN11, QKI, RANBP10, RETREG2, RICTOR, RIMS3, RLIM, RMND5A, RNF115, RNF122, RP11-111M22.2, RPS6KL1,
RSF1, SACK1G, SAMD8, SCEL, SCML2, SEMA4F, SEPT11, SH3PXD2A, SIX4, SLC12A6, SLC1A4, SLC22A7, SLC25A25, SLC30A1, SLC35B2, SLC35F1, SLC38A2, SLC38A9, SLC39A10, SLC39A2, SLCO2A1, SLU7, SMAD3, SMARCD2, SORCS1,
SOX5, SOX6, SP2, SSH3, ST3GAL2, STK35, STMN3, STOX2, STRIP1, STXBP1, SUMO3, SUV39H2, SVEP1, SYT3, TGIF2, THBS1, THRA, THRB, TMEM127, TMEM132B, TMEM167B, TMEM252, TNPO3, TNRC6C, TRPS1,
TSKU, TTYH3, TUB, TUBGCP6, TXLNB, TXNL1, UBALD2, UCK2, UPF1, URM1, USP42, VANGL2, VASH1, VIRMA, WDR37, WSCD1, XPO5, YARS2, YIF1B, ZBTB16, ZBTB44, ZEB1, ZHX3, ZNF236, ZNF395,
ZNF618, ZNFX1
